Organism: Bartonella callosciuri. Proteins placed by automatic annotation (unreviewed entries).

Sub-pathway: N(2)-acetyl-L-ornithine from L-glutamate
Step 1 of 4: amino-acid N-acetyltransferase (EC 2.3.1.1); glutamate N-acetyltransferase (EC 2.3.1.35). Genes: argJ (HNQ69_000483, A0A840NVS4)
  L-glutamate + acetyl-CoA = N-acetyl-L-glutamate + CoA + H(+) [RHEA:24292]
  N(2)-acetyl-L-ornithine + L-glutamate = N-acetyl-L-glutamate + L-ornithine [RHEA:15349]
Step 2 of 4: acetylglutamate kinase (EC 2.7.2.8). Genes: argB (HNQ69_000928, A0A840NWX8)
  N-acetyl-L-glutamate + ATP = N-acetyl-L-glutamyl 5-phosphate + ADP [RHEA:14629]
Step 3 of 4: N-acetyl-gamma-glutamyl-phosphate reductase (EC 1.2.1.38). Genes: argC (HNQ69_000115, A0A840NPI4)
  N-acetyl-L-glutamate 5-semialdehyde + phosphate + NADP(+) = N-acetyl-L-glutamyl 5-phosphate + NADPH + H(+) [RHEA:21588]
Step 4 of 4: acetylornithine transaminase (EC 2.6.1.11). Genes: argD (HNQ69_000996, A0A840NPU4)
  N(2)-acetyl-L-ornithine + 2-oxoglutarate = N-acetyl-L-glutamate 5-semialdehyde + L-glutamate [RHEA:18049]

Sub-pathway: carbamoyl phosphate from bicarbonate
Step 1 of 1: carbamoyl-phosphate synthase (glutamine-hydrolyzing) (EC 6.3.5.5). Genes: carA (HNQ69_000303, A0A840NVA1)
  hydrogencarbonate + L-glutamine + 2 ATP + H2O = carbamoyl phosphate + L-glutamate + 2 ADP + phosphate + 2 H(+) [RHEA:18633]
  L-glutamine + H2O = L-glutamate + NH4(+) [RHEA:15889]
Step 1 of 1: carbamoyl-phosphate synthase (glutamine-hydrolyzing) (EC 6.3.5.5); carbamoyl-phosphate synthase (ammonia) (EC 6.3.4.16). Genes: carB (HNQ69_000308, A0A840NNT0)
  hydrogencarbonate + L-glutamine + 2 ATP + H2O = carbamoyl phosphate + L-glutamate + 2 ADP + phosphate + 2 H(+) [RHEA:18633]
  hydrogencarbonate + NH4(+) + 2 ATP = carbamoyl phosphate + 2 ADP + phosphate + 2 H(+) [RHEA:18029]

Not placed at a step:
Other members. Genes: HNQ69_000888 (A0A840NWU0)

Pathway: L-arginine biosynthesis (amino-acid biosynthesis) in Bartonella callosciuri.
